A KEGG organism pathway
Organism: Ochrobactrum quorumnocens (Prokaryotes > Bacteria > Alphaproteobacteria > Ochrobactrum)
Derived from the reference map by orthology, which does not show that the pathway is active here.

Reactions:
- Methylphosphonate => alpha-D-Ribose 1-methylphosphonate 5-triphosphate. ATP + Methylphosphonate <=> alpha-D-Ribose 1-methylphosphonate 5-triphosphate + Adenine (R10185, EC 2.7.8.37). Catalysed by alpha-D-ribose 1-methylphosphonate 5-triphosphate synthase subunit PhnL: phnL (CES85_1230); alpha-D-ribose 1-methylphosphonate 5-triphosphate synthase subunit PhnI: CES85_1233; alpha-D-ribose 1-methylphosphonate 5-triphosphate synthase subunit PhnH: phnH (CES85_1234); alpha-D-ribose 1-methylphosphonate 5-triphosphate synthase subunit PhnG: phnG (CES85_1235).
- alpha-D-Ribose 1-methylphosphonate 5-triphosphate => alpha-D-Ribose 1-methylphosphonate 5-phosphate. alpha-D-Ribose 1-methylphosphonate 5-triphosphate + H2O <=> alpha-D-Ribose 1-methylphosphonate 5-phosphate + Diphosphate (R10186, EC 3.6.1.63). Catalysed by alpha-D-ribose 1-methylphosphonate 5-triphosphate diphosphatase: CES85_0923, CES85_1228.
- alpha-D-Ribose 1-methylphosphonate 5-phosphate => Methane + alpha-D-Ribose 1,2-cyclic phosphate 5-phosphate. alpha-D-Ribose 1-methylphosphonate 5-phosphate + S-Adenosyl-L-methionine + Reduced acceptor <=> alpha-D-Ribose 1,2-cyclic phosphate 5-phosphate + Methane + L-Methionine + 5'-Deoxyadenosine + Acceptor (R10204, EC 4.7.1.1). Catalysed by alpha-D-ribose 1-methylphosphonate 5-phosphate C-P lyase: CES85_1232.
- alpha-D-Ribose 1,2-cyclic phosphate 5-phosphate => D-Ribose 1,5-bisphosphate. alpha-D-Ribose 1,2-cyclic phosphate 5-phosphate + H2O <=> D-Ribose 1,5-bisphosphate (R10205, EC 3.1.4.55). Catalysed by phosphoribosyl 1,2-cyclic phosphate phosphodiesterase: CES85_1114.

This pathway is Phosphonate and phosphinate metabolism - Ochrobactrum quorumnocens.
KEGG pathway och00440
Class: Metabolism > Metabolism of other amino acids
